One subsystem of EMBL GEMs Algoriphagus ornithinivorans DSM 15282, a genome-scale metabolic model of Algoriphagus ornithinivorans DSM 15282: 5 reactions and 8 genes.
The model file names no subsystems; reactions are grouped by the subsystem or pathway that their identifiers have in BiGG, VMH, KEGG or MetaCyc, so a group may be only a fragment of its pathway.

1. Methylglyoxal synthase, EC 4.2.3.3
   Dihydroxyacetone phosphate => Methylglyoxal + Phosphate  (cytosol)
   Genes: BM073_RS03235 or BM073_RS12770 (can also be spontaneous)

2. Aldose reductase (methylglyoxal), EC 1.1.1.-
   H+ + Methylglyoxal + NADPH => Acetol + NADP+  (cytosol)
   Genes: BM073_RS02130 or mgrA

3. L-Lactaldehyde:NADP+ 1-oxidoreductase, EC 1.2.1.49
   H+ + Methylglyoxal + NADPH => L-Lactaldehyde + NADP+  (cytosol)
   Genes: BM073_RS13035

4. Lactoylglutathione lyase, EC 4.4.1.5
   Reduced glutathione + Methylglyoxal => (R)-S-Lactoylglutathione  (cytosol)
   Genes: BM073_RS01270

5. Hydroxyacylglutathione hydrolase, EC 3.1.2.6
   H2O + (R)-S-Lactoylglutathione => Reduced glutathione + H+ + D-Lactate  (cytosol)
   Genes: BM073_RS01985 or BM073_RS07365

Subsystem: Methylglyoxal Metabolism